IMP biosynthesis via salvage pathway in Dicaeum eximium

Class: Purine metabolism. Proteins placed by automatic annotation (unreviewed entries).

Sub-pathway: IMP from hypoxanthine
Step 1 of 1: hypoxanthine phosphoribosyltransferase (EC 2.4.2.8). Genes: Hprt1_0 (DICEXI_R05819, A0A7K9JLI5)
  GMP + diphosphate = guanine + 5-phospho-alpha-D-ribose 1-diphosphate [RHEA:25424]
  IMP + diphosphate = hypoxanthine + 5-phospho-alpha-D-ribose 1-diphosphate [RHEA:17973]

Not placed at a step:
Other members. Genes: Ampd2_0 (DICEXI_R03713, A0A7K9JVX1), Ampd3 (DICEXI_R08506, A0A7K9K8V4)
